MapMan bin: RNA processing > pre-mRNA splicing > U2-type-intron-specific major spliceosome > U4/U6 small nuclear ribonucleoprotein particle (snRNP) > protein factor (NHP2L1/SNU13)
Species: Helianthus annuus
Database: MapMan bin assignment (PLAZA 5.0)
Identifier: 16.2.1.3.4
Parent bin: RNA processing > pre-mRNA splicing > U2-type-intron-specific major spliceosome > U4/U6 small nuclear ribonucleoprotein particle (snRNP)

Genes assigned to this bin (5):
HanXRQChr04g0109871, HanXRQChr16g0502001, HanXRQChr09g0242291, HanXRQChr12g0356331, HanXRQChr10g0315451
